Organism: Takifugu flavidus. Proteins placed by automatic annotation (unreviewed entries).

Other members. Genes: D4764_19G0007060 (A0A5C6NQA9), D4764_16G0006740 (A0A5C6P262), D4764_13G0000540 (A0A5C6P6T8)

Pathway: L-lysine degradation via saccharopine pathway (amino-acid degradation) in Takifugu flavidus.
